# Glycerophospholipid metabolism - Chromobacterium haemolyticum
KEGG pathway chae00564
Organism: Chromobacterium haemolyticum (Prokaryotes > Bacteria > Betaproteobacteria > Chromobacterium)
Genes are placed on KEGG's reference pathway by orthology. The organism may not use every step.
Class: Metabolism > Lipid metabolism

Reactions:
* 1,2-Diacyl-sn-glycerol => Phosphatidate. ATP + 1,2-Diacyl-sn-glycerol <=> ADP + Phosphatidate (R02240, EC 2.7.1.107). Catalysed by diacylglycerol kinase (ATP): dgkA (CH06BL_02980).
* sn-Glycerol 3-phosphate <=> Glycerone phosphate. sn-Glycerol 3-phosphate + NAD+ <=> Glycerone phosphate + NADH + H+ (R00842, EC 1.1.1.94). Catalysed by glycerol-3-phosphate dehydrogenase (NAD(P)+): gpsA (CH06BL_35540).
* 1-Acyl-sn-glycerol 3-phosphate => Phosphatidate. Phosphatidate + CoA <=> 1-Acyl-sn-glycerol 3-phosphate + Acyl-CoA (R02241, EC 2.3.1.51). Catalysed by 1-acyl-sn-glycerol-3-phosphate acyltransferase: CH06BL_09070, CH06BL_39950.
* sn-Glycerol 3-phosphate <=> Glycerone phosphate. sn-Glycerol 3-phosphate + NADP+ <=> Glycerone phosphate + NADPH + H+ (R00844, EC 1.1.1.94). Catalysed by glycerol-3-phosphate dehydrogenase (NAD(P)+): gpsA.
* sn-Glycerol 3-phosphate <=> Glycerone phosphate. sn-Glycerol 3-phosphate + FAD <=> Glycerone phosphate + FADH2 (R00848, EC 1.1.5.3). Catalysed by glycerol-3-phosphate dehydrogenase: glpD (CH06BL_46820).
* sn-Glycerol 3-phosphate => 1-Acyl-sn-glycerol 3-phosphate. Acyl phosphate + sn-Glycerol 3-phosphate <=> 1-Acyl-sn-glycerol 3-phosphate + Orthophosphate (R12241, EC 2.3.1.275). Catalysed by acyl phosphate:glycerol-3-phosphate acyltransferase: plsY (CH06BL_06930).

Other genes on the map:
* CH06BL_20940: phospholipase

Modules complete in this genome:
* Phosphatidylcholine (PC) biosynthesis, PE => PC (M00091)
* Phosphatidylethanolamine (PE) biosynthesis, PA => PS => PE (M00093)
